Fatty acid biosynthesis in Petrotoga halophila DSM 16923

Class: Lipid metabolism. Proteins placed by automatic annotation (unreviewed entries).

Member: beta-ketoacyl-[acyl-carrier-protein] synthase I (EC 2.3.1.41); beta-ketoacyl-[acyl-carrier-protein] synthase II (EC 2.3.1.179). Genes: AA81_06750 (A0A2S5EHE2)
  a fatty acyl-[ACP] + malonyl-[ACP] + H(+) = a 3-oxoacyl-[ACP] + holo-[ACP] + CO2 [RHEA:22836]
  (9Z)-hexadecenoyl-[ACP] + malonyl-[ACP] + H(+) = 3-oxo-(11Z)-octadecenoyl-[ACP] + holo-[ACP] + CO2 [RHEA:55040]
Other members. Genes: acpP (AA81_06925, A0A2S5EH88), acpP (AA81_06615, A0A2S5EHT7)
